Tetrahydrofolate biosynthesis in Nothoprocta perdicaria

Class: Cofactor biosynthesis. Proteins placed by automatic annotation (unreviewed entries).

Sub-pathway: 5,6,7,8-tetrahydrofolate from 7,8-dihydrofolate
Step 1 of 1: dihydrofolate reductase (EC 1.5.1.3). Genes: DHFR (A0A8C6ZVK2)
  (6S)-5,6,7,8-tetrahydrofolate + NADP(+) = 7,8-dihydrofolate + NADPH + H(+) [RHEA:15009]
